Organism: Fervidicola ferrireducens. Proteins placed by automatic annotation (unreviewed entries).

Sub-pathway: FMN from riboflavin (ATP route)
Step 1 of 1: riboflavin kinase (EC 2.7.1.26); FAD synthase (EC 2.7.7.2). Genes: ribF (AN618_14030, A0A140L8P5)
  riboflavin + ATP = FMN + ADP + H(+) [RHEA:14357]
  FMN + ATP + H(+) = FAD + diphosphate [RHEA:17237]

Pathway: FMN biosynthesis (cofactor biosynthesis) in Fervidicola ferrireducens.
